Trehalose biosynthesis in Pantoea wallisii

Class: Glycan biosynthesis. Proteins placed by automatic annotation (unreviewed entries).

Member: alpha,alpha-trehalose-phosphate synthase (UDP-forming) (EC 2.4.1.15). Genes: HA48_15730 (A0A1X1D427)
  D-glucose 6-phosphate + UDP-alpha-D-glucose = alpha,alpha-trehalose 6-phosphate + UDP + H(+) [RHEA:18889]
Member: trehalose-phosphatase (EC 3.1.3.12). Genes: HA48_15735 (A0A1X1D424)
  alpha,alpha-trehalose 6-phosphate + H2O = alpha,alpha-trehalose + phosphate [RHEA:23420]
